AMP biosynthesis via salvage pathway in Persephonella marina EX-H1

Class: Purine metabolism. Proteins placed by automatic annotation (unreviewed entries).

Sub-pathway: AMP from ADP
Step 1 of 1: adenylate kinase (EC 2.7.4.3). Genes: adk (PERMA_1217, C0QQP4)
  AMP + ATP = 2 ADP [RHEA:12973]
